1-deoxy-D-xylulose 5-phosphate biosynthesis in Mycobacterium europaeum

Class: Metabolic intermediate biosynthesis. Proteins placed by automatic annotation (unreviewed entries).

Sub-pathway: 1-deoxy-D-xylulose 5-phosphate from D-glyceraldehyde 3-phosphate and pyruvate
Step 1 of 1: 1-deoxy-D-xylulose-5-phosphate synthase (EC 2.2.1.7). Genes: dxs (BN000_05362, A0A0U1DS69)
  D-glyceraldehyde 3-phosphate + pyruvate + H(+) = 1-deoxy-D-xylulose 5-phosphate + CO2 [RHEA:12605]
